fbln2
Organism: Danio rerio

Receptors in cell-cell communication lists:
itga2b: listed by ConnectomeDB2025; inferred from the human pair; PMID 7543056
itgav: listed by ConnectomeDB2025; inferred from the human pair; PMID 7543056
itgb3b: listed by ConnectomeDB2025; inferred from the human pair; PMID 10848816, 7543056